# Jpt1
Organism: Mus musculus (translated from human by orthology)
Evidence: text mining, prediction, high-throughput screens or automatic expansion of pathway diagrams; not curated as such by hand
Identifier: P97825
Protein name: Jupiter microtubule associated homolog 1

Text-mined or predicted regulation:
- Egf (Pro-epidermal growth factor) acts on Jpt1 [BEL-Large-Corpus; PMID 17081983]
- Transcription factors without a cited paper, each regulates transcription of Jpt1: Cebpz, Irf3, Smad5, Zhx2 [ReMap, DoRothEA confidence D]; E2f4 [ARACNe-GTEx, PAZAR, DoRothEA confidence D]; Ebf1, Spi1, Usf1 [ENCODE-distal]; Egr1, Ets1, Hnf4a, Stat1, Tfap2c [PAZAR, DoRothEA confidence D]; Fos [JASPAR, PAZAR, DoRothEA confidence C]; Sp1 [ENCODE-proximal]
- Phosphorylation at Ser87 by Egf [BEL-Large-Corpus; PMID 17081983]
- Phosphorylation at Ser88 by Egf [BEL-Large-Corpus; PMID 17081983]